Indole diterpene alkaloid biosynthesis - Fusarium venenatum
KEGG pathway fvn00403
Organism: Fusarium venenatum (Eukaryotes > Fungi > Ascomycetes > Sordariomycetes)
The steps and any description are KEGG's general ones. This genome's genes are matched to them by orthology.
Class: Metabolism > Biosynthesis of other secondary metabolites

Indole diterpene alkaloids are a group of meroterpenoids consisting of a partial diterpene structure with four isoprene units and an indole moiety. The common cyclic diterpene skeleton is derived from geranylgeranyl diphosphate (GGPP) and an indole moiety is derived from tryptophan or a tryptophan precursor. They are combined in the initial step of biosynthetic reactions that generate paspaline, the first stable and less modified form required for other forms. Most indole diterpene alkaloids have potent mammalian tremorgenic activities, such as ryegrass staggers in livestock, and some have anti-insect properties. This map shows examples of indole diterpene alkaloids isolated from filamentous fungi.

Reactions:
- 3-Geranylgeranylindole => 10,11-Epoxy-3-geranylgeranylindole. 3-Geranylgeranylindole + Oxygen + NADPH + H+ <=> 10,11-Epoxy-3-geranylgeranylindole + NADP+ + H2O (R10350, EC 1.14.13.-). Catalysed by FAD dependent monooxygenase: FVRRES_10469.
- Emindole SB => 14,15-Epoxyemindole SB. Emindole SB + Oxygen + NADPH + H+ <=> 14,15-Epoxyemindole SB + NADP+ + H2O (R10351, EC 1.14.13.-). Catalysed by FAD dependent monooxygenase: FVRRES_10469.
